Organism: Rhabdornis inornatus. Proteins placed by automatic annotation (unreviewed entries).

Sub-pathway: GDP-L-fucose from GDP-alpha-D-mannose
Step 1 of 2: GDP-mannose 4,6-dehydratase (EC 4.2.1.47). Genes: Gmds (RHAINO_R15104, A0A7K9L4E3)
  GDP-alpha-D-mannose = GDP-4-dehydro-alpha-D-rhamnose + H2O [RHEA:23820]

Not placed at a step:
Other members. Genes: Tsta3 (RHAINO_R08138, A0A7K9LPF9)

Pathway: GDP-L-fucose biosynthesis via de novo pathway (nucleotide-sugar biosynthesis) in Rhabdornis inornatus.
